# Nicotinate and nicotinamide metabolism - Kitasatospora hibisci
KEGG pathway knb00760
Organism: Kitasatospora hibisci (Prokaryotes > Bacteria > Actinomycetota > Kitasatospora)
Genes are placed on KEGG's reference pathway by orthology. The organism may not use every step.
Only part of this genome's gene assignments is listed here.
Class: Metabolism > Metabolism of cofactors and vitamins

## NAD biosynthesis, aspartate => quinolinate => NAD (module M00115, partly present)
Step 1: L-Aspartate => Iminoaspartate. Reaction R00481 or R07410 or R07407.
Step 2: Iminoaspartate => Quinolinate. Quinolinate + 2 H2O + Orthophosphate <=> Iminoaspartate + Glycerone phosphate (R04292, EC 2.5.1.72). Catalysed by quinolinate synthase: nadA (ACF9IK_25810).
Step 3: Quinolinate => Nicotinate D-ribonucleotide. Nicotinate D-ribonucleotide + Diphosphate + CO2 <=> Quinolinate + 5-Phospho-alpha-D-ribose 1-diphosphate (R03348, EC 2.4.2.19). Catalysed by nicotinate-nucleotide pyrophosphorylase (carboxylating): nadC (ACF9IK_20580).
Step 4: Nicotinate D-ribonucleotide <=> Deamino-NAD+. ATP + Nicotinate D-ribonucleotide <=> Diphosphate + Deamino-NAD+ (R03005, EC 2.7.7.18). Catalysed by nicotinate-nucleotide adenylyltransferase: nadD (ACF9IK_24390).
Step 5: Deamino-NAD+ => NAD+. Reaction R00189 or R00257.

## Further reactions
  Deamino-NAD+ => Nicotinate D-ribonucleotide. Deamino-NAD+ + H2O <=> AMP + Nicotinate D-ribonucleotide (R03004, EC 3.6.1.22). Catalysed by NAD+ diphosphatase: nudC (ACF9IK_13565).
  NAD+ => Nicotinamide D-ribonucleotide. NAD+ + H2O <=> AMP + Nicotinamide D-ribonucleotide (R00103, EC 3.6.1.22). Catalysed by NAD+ diphosphatase: nudC.
  Nicotinamide D-ribonucleotide <=> NAD+. ATP + Nicotinamide D-ribonucleotide <=> Diphosphate + NAD+ (R00137, EC 2.7.7.18). Catalysed by nicotinate-nucleotide adenylyltransferase: nadD.
  NAD+ <=> NADP+. NADPH + NAD+ + H+ <=> NADP+ + NADH + H+ (R13176, EC 7.1.1.1). Catalysed by proton-translocating NAD(P)+ transhydrogenase subunit beta: pntB (ACF9IK_36475).
